# Starch and sucrose metabolism - Roseomonas gilardii
KEGG pathway rgi00500
Organism: Roseomonas gilardii (Prokaryotes > Bacteria > Alphaproteobacteria > Roseomonas)
Genes are placed on KEGG's reference pathway by orthology. The organism may not use every step.
Class: Metabolism > Carbohydrate metabolism

## Trehalose biosynthesis, D-glucose-1P => trehalose (module M00565, complete in this genome)
Step 1: D-Glucose 1-phosphate => ADP-glucose. ATP + D-Glucose 1-phosphate <=> Diphosphate + ADP-glucose (R00948, EC 2.7.7.27). Catalysed by glucose-1-phosphate adenylyltransferase: RGI145_15140.
Step 2: ADP-glucose => Amylose. ADP-glucose + Amylose <=> ADP + Amylose (R02421, EC 2.4.1.21). Catalysed by starch synthase: RGI145_15135.
Step 3: Amylose <=> Starch (R02110, EC 2.4.1.18). Catalysed by 1,4-alpha-glucan branching enzyme: RGI145_15095.
Step 4: Starch => Maltodextrin. Starch + n H2O <=> (n+1) Maltodextrin (R11261, EC 3.2.1.68). Catalysed by isoamylase: RGI145_00030, RGI145_15100.
Step 5: Maltodextrin <=> 1-alpha-D-[(1->4)-alpha-D-Glucosyl](n-1)-alpha-D-glucopyranoside (R01824, EC 5.4.99.15). Catalysed by (1->4)-alpha-D-glucan 1-alpha-D-glucosylmutase: RGI145_15125.
Step 6: 1-alpha-D-[(1->4)-alpha-D-Glucosyl](n-1)-alpha-D-glucopyranoside => alpha,alpha-Trehalose. 1-alpha-D-[(1->4)-alpha-D-Glucosyl](n-1)-alpha-D-glucopyranoside + H2O <=> alpha,alpha-Trehalose + Maltodextrin (R11256, EC 3.2.1.141). Catalysed by maltooligosyltrehalose trehalohydrolase: RGI145_15105.

## Further reactions
D-Glucose 1-phosphate => UDP-glucose. UTP + D-Glucose 1-phosphate <=> Diphosphate + UDP-glucose (R00289, EC 2.7.7.9). Catalysed by UTP--glucose-1-phosphate uridylyltransferase: RGI145_05540.
Starch => D-Glucose 1-phosphate. Starch + Orthophosphate <=> Amylose + D-Glucose 1-phosphate (R02111, EC 2.4.1.1). Catalysed by glycogen phosphorylase: RGI145_15130; 4-alpha-glucanotransferase: RGI145_15110.
D-Glucose 1-phosphate => CDP-glucose. CTP + D-Glucose 1-phosphate <=> Diphosphate + CDP-glucose (R00956, EC 2.7.7.33). Catalysed by glucose-1-phosphate cytidylyltransferase: RGI145_01150.
D-Glucose => D-Glucose 6-phosphate. ATP + D-Glucose <=> ADP + D-Glucose 6-phosphate (R00299, EC 2.7.1.2). Catalysed by glucokinase: RGI145_15005.
D-Glucose 6-phosphate <=> D-Fructose 6-phosphate (R00771, EC 5.3.1.9). Catalysed by glucose-6-phosphate isomerase: RGI145_16010.
UDP-glucose + D-Glucose 6-phosphate => alpha,alpha'-Trehalose 6-phosphate. UDP-glucose + alpha-D-Glucose 6-phosphate <=> UDP + alpha,alpha'-Trehalose 6-phosphate (R02737, EC 2.4.1.15). Catalysed by trehalose 6-phosphate synthase: RGI145_11140.
alpha,alpha'-Trehalose 6-phosphate => alpha,alpha-Trehalose. alpha,alpha'-Trehalose 6-phosphate + H2O <=> alpha,alpha-Trehalose + Orthophosphate (R02778, EC 3.1.3.12). Catalysed by trehalose 6-phosphate phosphatase: RGI145_11145.
alpha-Maltose 1-phosphate => Amylose. alpha-Maltose 1-phosphate + Amylose(n) <=> Orthophosphate + Amylose(n+2) (R09994, EC 2.4.99.16). Catalysed by starch synthase (maltosyl-transferring): RGI145_15085.
Cellulose => Cellodextrin. Cellulose + H2O <=> Cellulose + Cellodextrin (R11307, EC 3.2.1.4). Catalysed by endoglucanase: RGI145_02340.
Cellodextrin <=> Cellobiose (R11308, EC 3.2.1.4). Catalysed by endoglucanase: RGI145_02340.
Starch <=> Dextrin + Maltose (R02112, EC 3.2.1.1). Catalysed by maltose alpha-D-glucosyltransferase / alpha-amylase: RGI145_15090, RGI145_15190.
Maltose => D-Glucose. Maltose + H2O <=> 2 D-Glucose (R00028, EC 3.2.1.20). Catalysed by alpha-glucosidase: RGI145_03460, RGI145_12040, RGI145_20255.
Maltose <=> alpha,alpha-Trehalose (R01557, EC 5.4.99.16). Catalysed by maltose alpha-D-glucosyltransferase / alpha-amylase: RGI145_15090, RGI145_15190.
Maltose => D-Glucose + Amylose. Amylose + n D-Glucose <=> n Maltose (R05196, EC 2.4.1.25). Catalysed by 4-alpha-glucanotransferase: RGI145_15110.
Maltodextrin => Maltose. Maltodextrin + H2O <=> Maltose (R11262, EC 3.2.1.1). Catalysed by maltose alpha-D-glucosyltransferase / alpha-amylase: RGI145_15090, RGI145_15190.
Sucrose => D-Glucose + D-Fructose. Sucrose + H2O <=> D-Fructose + D-Glucose (R00801, EC 3.2.1.20). Catalysed by alpha-glucosidase: RGI145_03460, RGI145_12040, RGI145_20255.
D-Fructose => D-Fructose 6-phosphate. ATP + D-Fructose <=> ADP + D-Fructose 6-phosphate (R00760, EC 2.7.1.4). Catalysed by fructokinase: RGI145_07265.
UDP-glucose => Cellulose. UDP-glucose + Cellulose <=> UDP + Cellulose (R02889, EC 2.4.1.12). Catalysed by cellulose synthase (UDP-forming): RGI145_07430.

## Other genes on the map
RGI145_22775: hypothetical protein

## Modules complete in this genome
Trehalose biosynthesis, D-glucose-1P => trehalose (M00565)
Glycogen biosynthesis, glucose-1P => glycogen/starch (M00854)
